Valine, leucine and isoleucine degradation - Papaver somniferum (opium poppy)
KEGG pathway psom00280
Organism: Papaver somniferum (opium poppy) (Eukaryotes > Plants > Eudicots > Poppy family)
Derived from the reference map by orthology, which does not show that the pathway is active here.
Class: Metabolism > Amino acid metabolism

## Leucine degradation, leucine => acetoacetate + acetyl-CoA (module M00036, complete in this genome)
1) L-Leucine <=> 4-Methyl-2-oxopentanoate. L-Leucine + 2-Oxoglutarate <=> 4-Methyl-2-oxopentanoate + L-Glutamate (R01090, EC 2.6.1.42). Catalysed by branched-chain amino acid aminotransferase: 113283407, 113285924, 113286720, 113356601.
2) 4-Methyl-2-oxopentanoate + Enzyme N6-(lipoyl)lysine => [Dihydrolipoyllysine-residue (2-methylpropanoyl)transferase] S-(3-methylbutanoyl)dihydrolipoyllysine. 4-Methyl-2-oxopentanoate + Thiamin diphosphate <=> 3-Methyl-1-hydroxybutyl-ThPP + CO2 (R07601, EC 1.2.4.4). Catalysed by 2-oxoisovalerate dehydrogenase E1 component subunit alpha: 113346470, 113356458; 2-oxoisovalerate dehydrogenase E1 component subunit beta: 113274196, 113343772. Then: 3-Methyl-1-hydroxybutyl-ThPP + Enzyme N6-(lipoyl)lysine <=> [Dihydrolipoyllysine-residue (2-methylpropanoyl)transferase] S-(3-methylbutanoyl)dihydrolipoyllysine + Thiamin diphosphate (R07602, EC 1.2.4.4). Catalysed by 2-oxoisovalerate dehydrogenase E1 component subunit alpha: 113346470, 113356458; 2-oxoisovalerate dehydrogenase E1 component subunit beta: 113274196, 113343772.
3) [Dihydrolipoyllysine-residue (2-methylpropanoyl)transferase] S-(3-methylbutanoyl)dihydrolipoyllysine => 3-Methylbutanoyl-CoA + Enzyme N6-(dihydrolipoyl)lysine. 3-Methylbutanoyl-CoA + Enzyme N6-(dihydrolipoyl)lysine <=> CoA + [Dihydrolipoyllysine-residue (2-methylpropanoyl)transferase] S-(3-methylbutanoyl)dihydrolipoyllysine (R04097, EC 2.3.1.168). Catalysed by 2-oxoisovalerate dehydrogenase E2 component (dihydrolipoyl transacylase): 113314980, 113348889.
4) Enzyme N6-(dihydrolipoyl)lysine => Enzyme N6-(lipoyl)lysine. Enzyme N6-(dihydrolipoyl)lysine + NAD+ <=> Enzyme N6-(lipoyl)lysine + NADH + H+ (R07618, EC 1.8.1.4). Catalysed by dihydrolipoyl dehydrogenase: 113333129, 113334818, 113347002, 113358155.
5) From the product of step 3: 3-Methylbutanoyl-CoA => 3-Methylcrotonyl-CoA. 3-Methylbutanoyl-CoA + FAD <=> 3-Methylcrotonyl-CoA + FADH2 (R04095, EC 1.3.8.4, 1.3.8.7). Catalysed by acyl-CoA dehydrogenase: 113318151, 113348881; isovaleryl-CoA dehydrogenase: 113309767, 113322749.
6) 3-Methylcrotonyl-CoA => 3-Methylglutaconyl-CoA. ATP + 3-Methylcrotonyl-CoA + HCO3- <=> ADP + Orthophosphate + 3-Methylglutaconyl-CoA (R04138, EC 6.4.1.4). Catalysed by 3-methylcrotonyl-CoA carboxylase alpha subunit: 113350054; 3-methylcrotonyl-CoA carboxylase beta subunit: 113289517, 113297841.
7) 3-Methylglutaconyl-CoA <=> (S)-3-Hydroxy-3-methylglutaryl-CoA. (S)-3-Hydroxy-3-methylglutaryl-CoA <=> 3-Methylglutaconyl-CoA + H2O (R02085, EC 4.2.1.18). Catalysed by methylglutaconyl-CoA hydratase: 113297143, 113302534.
8) (S)-3-Hydroxy-3-methylglutaryl-CoA => Acetoacetate. (S)-3-Hydroxy-3-methylglutaryl-CoA <=> Acetyl-CoA + Acetoacetate (R01360, EC 4.1.3.4). Catalysed by hydroxymethylglutaryl-CoA lyase: 113308420, 113322566.

## Further reactions
  3-Methyl-2-oxobutanoic acid + Thiamin diphosphate => 2-Methyl-1-hydroxypropyl-ThPP. 3-Methyl-2-oxobutanoic acid + Thiamin diphosphate <=> 2-Methyl-1-hydroxypropyl-ThPP + CO2 (R07599, EC 1.2.4.4). Catalysed by 2-oxoisovalerate dehydrogenase E1 component subunit alpha: 113346470, 113356458; 2-oxoisovalerate dehydrogenase E1 component subunit beta: 113274196, 113343772.
  2-Methyl-1-hydroxypropyl-ThPP + Enzyme N6-(lipoyl)lysine <=> [Dihydrolipoyllysine-residue (2-methylpropanoyl)transferase] S-(2-methylpropanoyl)dihydrolipoyllysine + Thiamin diphosphate (R07600, EC 1.2.4.4). Catalysed by 2-oxoisovalerate dehydrogenase E1 component subunit alpha: 113346470, 113356458; 2-oxoisovalerate dehydrogenase E1 component subunit beta: 113274196, 113343772.
  (S)-3-Methyl-2-oxopentanoic acid + Thiamin diphosphate => 2-Methyl-1-hydroxybutyl-ThPP. (S)-3-Methyl-2-oxopentanoic acid + Thiamin diphosphate <=> 2-Methyl-1-hydroxybutyl-ThPP + CO2 (R07603, EC 1.2.4.4). Catalysed by 2-oxoisovalerate dehydrogenase E1 component subunit alpha: 113346470, 113356458; 2-oxoisovalerate dehydrogenase E1 component subunit beta: 113274196, 113343772.
  Enzyme N6-(lipoyl)lysine + 2-Methyl-1-hydroxybutyl-ThPP => [Dihydrolipoyllysine-residue (2-methylpropanoyl)transferase] S-(2-methylbutanoyl)dihydrolipoyllysine + Thiamin diphosphate. 2-Methyl-1-hydroxybutyl-ThPP + Enzyme N6-(lipoyl)lysine <=> [Dihydrolipoyllysine-residue (2-methylpropanoyl)transferase] S-(2-methylbutanoyl)dihydrolipoyllysine + Thiamin diphosphate (R07604, EC 1.2.4.4). Catalysed by 2-oxoisovalerate dehydrogenase E1 component subunit alpha: 113346470, 113356458; 2-oxoisovalerate dehydrogenase E1 component subunit beta: 113274196, 113343772.
  [Dihydrolipoyllysine-residue (2-methylpropanoyl)transferase] S-(2-methylbutanoyl)dihydrolipoyllysine => (S)-2-Methylbutanoyl-CoA + Enzyme N6-(dihydrolipoyl)lysine. (S)-2-Methylbutanoyl-CoA + Enzyme N6-(dihydrolipoyl)lysine <=> CoA + [Dihydrolipoyllysine-residue (2-methylpropanoyl)transferase] S-(2-methylbutanoyl)dihydrolipoyllysine (R03174, EC 2.3.1.168). Catalysed by 2-oxoisovalerate dehydrogenase E2 component (dihydrolipoyl transacylase): 113314980, 113348889.
  (S)-2-Methylbutanoyl-CoA => 2-Methylbut-2-enoyl-CoA. (S)-2-Methylbutanoyl-CoA + Acceptor <=> 2-Methylbut-2-enoyl-CoA + Reduced acceptor (R03172, EC 1.3.8.7). Catalysed by acyl-CoA dehydrogenase: 113318151, 113348881.
  2-Methylbut-2-enoyl-CoA => (2S,3S)-3-Hydroxy-2-methylbutanoyl-CoA. (2S,3S)-3-Hydroxy-2-methylbutanoyl-CoA <=> 2-Methylbut-2-enoyl-CoA + H2O (R04204, EC 4.2.1.17). Catalysed by enoyl-CoA hydratase: 113299569.
  2-Methylacetoacetyl-CoA => Propanoyl-CoA + Acetyl-CoA. Propanoyl-CoA + Acetyl-CoA <=> CoA + 2-Methylacetoacetyl-CoA (R00927, EC 2.3.1.16). Catalysed by acetyl-CoA acyltransferase 1: 113318051, 113331449.
  Acetyl-CoA <=> Acetoacetyl-CoA. 2 Acetyl-CoA <=> CoA + Acetoacetyl-CoA (R00238, EC 2.3.1.16, 2.3.1.9). Catalysed by acetyl-CoA C-acetyltransferase: 113288169, 113297800, 113301412, 113302006; acetyl-CoA acyltransferase 1: 113318051, 113331449.
  Acetyl-CoA + Acetoacetyl-CoA => (S)-3-Hydroxy-3-methylglutaryl-CoA. (S)-3-Hydroxy-3-methylglutaryl-CoA + CoA <=> Acetyl-CoA + H2O + Acetoacetyl-CoA (R01978, EC 2.3.3.10). Catalysed by hydroxymethylglutaryl-CoA synthase: 113274827, 113304324.
  [Dihydrolipoyllysine-residue (2-methylpropanoyl)transferase] S-(2-methylpropanoyl)dihydrolipoyllysine => 2-Methylpropanoyl-CoA + Enzyme N6-(dihydrolipoyl)lysine. 2-Methylpropanoyl-CoA + Enzyme N6-(dihydrolipoyl)lysine <=> CoA + [Dihydrolipoyllysine-residue (2-methylpropanoyl)transferase] S-(2-methylpropanoyl)dihydrolipoyllysine (R02662, EC 2.3.1.168). Catalysed by 2-oxoisovalerate dehydrogenase E2 component (dihydrolipoyl transacylase): 113314980, 113348889.
  2-Methylpropanoyl-CoA => 2-Methylprop-2-enoyl-CoA. 2-Methylpropanoyl-CoA + Acceptor <=> 2-Methylprop-2-enoyl-CoA + Reduced acceptor (R02661, EC 1.3.8.7). Catalysed by acyl-CoA dehydrogenase: 113318151, 113348881.
  2-Methylprop-2-enoyl-CoA => (S)-3-Hydroxyisobutyryl-CoA. 2-Methylprop-2-enoyl-CoA + H2O <=> (S)-3-Hydroxyisobutyryl-CoA (R04224, EC 4.2.1.17). Catalysed by enoyl-CoA hydratase: 113299569.
  (S)-3-Hydroxyisobutyryl-CoA => (S)-3-Hydroxyisobutyrate. (S)-3-Hydroxyisobutyryl-CoA + H2O <=> CoA + (S)-3-Hydroxyisobutyrate (R05064, EC 3.1.2.4). Catalysed by 3-hydroxyisobutyryl-CoA hydrolase: 113273357, 113282675, 113287355, 113292758, 113297369, 113299750, 113302446, 113303586, 113318381, 113330170, 113338053, 113339025, 113348262, 113348317, 113353906, 113355946.
  (S)-3-Hydroxyisobutyrate <=> (S)-Methylmalonate semialdehyde. (S)-3-Hydroxyisobutyrate + NAD+ <=> (S)-Methylmalonate semialdehyde + NADH + H+ (R05066, EC 1.1.1.31). Catalysed by 3-hydroxyisobutyrate dehydrogenase: 113274982, 113304538, 113348131, 113348132, 113349235; 3-hydroxyisobutyrate/3-hydroxypropionate dehydrogenase: 113278796, 113290220.
  (S)-Methylmalonate semialdehyde => Methylmalonate. (S)-Methylmalonate semialdehyde + NAD+ + H2O <=> Methylmalonate + NADH + H+ (R03869, EC 1.2.1.3). Catalysed by aldehyde dehydrogenase (NAD+): 113276422, 113282497, 113289286, 113297914, 113313787, 113314097, 113315326, 113320634, 113328381, 113333532, 113335531, 113340968, 113346343, 113355794, 113356410; aldehyde dehydrogenase family 7 member A1: 113328159, 113337233.
  Methylmalonate => (R)-Methylmalonyl-CoA. Methylmalonate + CoA + ATP <=> (R)-Methylmalonyl-CoA + AMP + Diphosphate (R03383, EC 6.2.1.-). Catalysed by malonyl-CoA/methylmalonyl-CoA synthetase: 113303972, 113338070.
  3-Methylcrotonyl-CoA <=> 3-Hydroxyisovaleryl-CoA. 3-Hydroxyisovaleryl-CoA <=> 3-Methylcrotonyl-CoA + H2O (R04137, EC 4.2.1.17). Catalysed by enoyl-CoA hydratase: 113299569.
  L-Valine <=> 3-Methyl-2-oxobutanoic acid. L-Valine + 2-Oxoglutarate <=> 3-Methyl-2-oxobutanoic acid + L-Glutamate (R01214, EC 2.6.1.42). Catalysed by branched-chain amino acid aminotransferase: 113283407, 113285924, 113286720, 113356601.
  (R)-3-Amino-2-methylpropanoate <=> 2-Methyl-3-oxopropanoate. (R)-3-Amino-2-methylpropanoate + Pyruvate <=> 2-Methyl-3-oxopropanoate + L-Alanine (R02050, EC 2.6.1.40). Catalysed by alanine-glyoxylate transaminase / (R)-3-amino-2-methylpropionate-pyruvate transaminase: 113283771, 113331955, 113357789.
  2-Methyl-3-oxopropanoate => Propanoyl-CoA. 2-Methyl-3-oxopropanoate + CoA + NAD+ <=> Propanoyl-CoA + CO2 + NADH + H+ (R00922, EC 1.2.1.27). Catalysed by malonate-semialdehyde dehydrogenase (acetylating) / methylmalonate-semialdehyde dehydrogenase: 113349691, 113360054.
  L-Isoleucine <=> (S)-3-Methyl-2-oxopentanoic acid. L-Isoleucine + 2-Oxoglutarate <=> (S)-3-Methyl-2-oxopentanoic acid + L-Glutamate (R02199, EC 2.6.1.42). Catalysed by branched-chain amino acid aminotransferase: 113283407, 113285924, 113286720, 113356601.

## Compounds on the reference map, across all species
Acetyl-CoA; Thiamin diphosphate; Succinyl-CoA; Propanoyl-CoA; L-Leucine; 3-Methyl-2-oxobutanoic acid; Acetoacetate; L-Valine; 4-Methyl-2-oxopentanoate; Acetoacetyl-CoA; 2-Methyl-3-oxopropanoate; (S)-3-Hydroxy-3-methylglutaryl-CoA; L-Isoleucine; 2-Methylpropanoyl-CoA; (S)-3-Methyl-2-oxopentanoic acid; (S)-Methylmalonyl-CoA; (R)-3-Amino-2-methylpropanoate; (R)-Methylmalonyl-CoA; Methylmalonate; 3-Methylbutanoyl-CoA; 3-Methylcrotonyl-CoA; 3-Methylglutaconyl-CoA; L-3-Aminoisobutanoate; 2-Methylacetoacetyl-CoA; 2-Methylbut-2-enoyl-CoA; 2-Methylprop-2-enoyl-CoA; (2S,3S)-3-Hydroxy-2-methylbutanoyl-CoA; Branched chain fatty acid; 3-Hydroxyisovaleryl-CoA; (S)-3-Hydroxyisobutyryl-CoA; (S)-3-Hydroxyisobutyrate; (S)-Methylmalonate semialdehyde; Enzyme N6-(lipoyl)lysine; Enzyme N6-(dihydrolipoyl)lysine; 3-Methyl-1-hydroxybutyl-ThPP; [Dihydrolipoyllysine-residue (2-methylpropanoyl)transferase] S-(3-methylbutanoyl)dihydrolipoyllysine; 2-Methyl-1-hydroxypropyl-ThPP; [Dihydrolipoyllysine-residue (2-methylpropanoyl)transferase] S-(2-methylpropanoyl)dihydrolipoyllysine; 2-Methyl-1-hydroxybutyl-ThPP; [Dihydrolipoyllysine-residue (2-methylpropanoyl)transferase] S-(2-methylbutanoyl)dihydrolipoyllysine; (S)-2-Methylbutanoyl-CoA; 3-Hydroxyisovalerate

## Modules complete in this genome
  Leucine degradation, leucine => acetoacetate + acetyl-CoA (M00036)

## Related pathways
  Citrate cycle (TCA cycle); Pyrimidine metabolism; Valine, leucine and isoleucine biosynthesis; Propanoate metabolism; Terpenoid backbone biosynthesis
